AGORA2 Bacteroides stercoris ERR2230162: Urea cycle
Organism: Bacteroides stercoris ERR2230162
3 reactions and 2 genes.

1. Acetylornithine deacetylase, reversible, EC 3.5.1.14, 3.5.1.16
   N(2)-acetyl-L-ornithine + H2O <-> Acetate + Ornithine  (cytosol)
   Genes: ERR2230162.contigs.RAST.CDS.3237
   MetaNetX MNXR30607

2. N-acetyl-g-glutamyl-phosphate reductase, EC 1.2.1.38
   2-acetamido-5-oxopentanoate + NADP+ + phosphate <-> N-acetyl-L-gamma-glutamyl phosphate(3-) + H+ + NADPH  (cytosol)
   Genes: ERR2230162.contigs.RAST.CDS.3119
   MetaNetX MNXR571

3. L-Glutamate 5-Semialdehyde Dehydratase (Spontaneous)
   L-Glutamate 5-semialdehyde -> 1-Pyrroline-5-carboxylate + H2O + H+  (cytosol)
   Rhea 28237; KEGG R03314; MetaNetX MNXR99897

Genes: ERR2230162.contigs.RAST.CDS.3237, ERR2230162.contigs.RAST.CDS.3119